Organism: Asparagus officinalis
Source: MapMan bin assignment (PLAZA 5.0)

Genes assigned to this bin (1):
- evm.TU.AsparagusV1_02.1031.V1.1

MapMan bin: RNA processing > organelle machinery > post-transcriptional gene expression regulation > mitochondrial transcript stability factor (MTSF1)
Identifier: 16.11.5.7
Parent bin: RNA processing > organelle machinery > post-transcriptional gene expression regulation
